MapMan bin: Protein biosynthesis > ribosome biogenesis > rRNA biosynthesis > post-transcriptional rRNA modification > methylation > C/D small nucleolar ribonucleoprotein (snoRNP) rRNA methylation complex > snoRNP scaffold component Nop56
Species: Triticum dicoccoides
Database: MapMan bin assignment (PLAZA 5.0)
Identifier: 17.1.1.2.1.5.2
Parent bin: Protein biosynthesis > ribosome biogenesis > rRNA biosynthesis > post-transcriptional rRNA modification > methylation > C/D small nucleolar ribonucleoprotein (snoRNP) rRNA methylation complex

Genes assigned to this bin (6):
LOC119362589 LOC119353448 LOC119362591 LOC119349414 LOC119353443 LOC119290749
